Pentose phosphate pathway in Hafnia alvei BIDMC 31
Subsystem of AGORA2 Hafnia alvei BIDMC 31, a genome-scale metabolic model of Hafnia alvei BIDMC 31, version 2.01. It holds 27 reactions and 41 genes.
Reactions are grouped by the subsystem they have in other AGORA2 strains.

reaction | equation | compartment | EC | gene rule | PMID
Deoxyribokinase | ATP + 2-deoxy-D-ribose → 2-deoxy-D-ribose 5-phosphate(2-) + ADP + proton | cytoplasm | 2.7.1.15 | g.209992.CDS.4140 or g.209992.CDS.755 or g.209992.CDS.241 | -
2-Deoxy-D-ribose-5-phosphate acetaldehyde-lyase | 2-deoxy-D-ribose 5-phosphate(2-) ⇌ Acetaldehyde + Glyceraldehyde 3-phosphate | cytoplasm | 4.1.2.4 | g.209992.CDS.560 | -
Transaldolase | Glyceraldehyde 3-phosphate + Sedoheptulose 7-phosphate ⇌ D-Erythrose 4-phosphate + D-Fructose 6-phosphate | cytoplasm | 2.2.1.2 | g.209992.CDS.4372 or g.209992.CDS.2220 or g.209992.CDS.927 or g.209992.CDS.1392 | -
Sedoheptulose 1,7-bisphosphate D-glyceraldehyde-3-phosphate-lyase | Sedoheptulose 1,7-bisphosphate ⇌ Dihydroxyacetone phosphate + D-Erythrose 4-phosphate | cytoplasm | 4.1.2.13 | g.209992.CDS.3825 or g.209992.CDS.942 or g.209992.CDS.2599 | -
Transketolase | D-Erythrose 4-phosphate + D-xylulose 5-phosphate(2-) ⇌ D-Fructose 6-phosphate + Glyceraldehyde 3-phosphate | cytoplasm | 2.2.1.1 | g.209992.CDS.1732 or g.209992.CDS.3256 or g.209992.CDS.2723 or g.209992.CDS.13 or g.209992.CDS.544 or g.209992.CDS.742 or g.209992.CDS.686 | -
Transketolase | alpha-D-Ribose 5-phosphate + D-xylulose 5-phosphate(2-) ⇌ Glyceraldehyde 3-phosphate + Sedoheptulose 7-phosphate | cytoplasm | 2.2.1.1 | g.209992.CDS.2723 or g.209992.CDS.3256 or g.209992.CDS.1732 or g.209992.CDS.13 or g.209992.CDS.544 or g.209992.CDS.742 or g.209992.CDS.686 | -
ATPSedoheptulose 7-phosphate 1-phosphotransferase | ATP + Sedoheptulose 7-phosphate → ADP + proton + Sedoheptulose 1,7-bisphosphate | cytoplasm | 2.7.1.11 | g.209992.CDS.4225 or g.209992.CDS.4370 | -
2-Deoxy-D-Ribose 1-Phosphate 1, 5-Phosphomutase Ec:5.4.2.7 | 2-Deoxy-D-ribose 1-phosphate ⇌ 2-deoxy-D-ribose 5-phosphate(2-) | cytoplasm | 5.4.2.7 | g.209992.CDS.275 | -
D-Glucono-1,5-lactone lactonohydrolase | Gluconolactone + Water ⇌ D-gluconate + proton | cytoplasm | 3.1.1.17 | g.209992.CDS.4498 or g.209992.CDS.1175 | -
gluconate 2-dehydrogenase (acceptor) | Flavin adenine dinucleotide oxidized + D-gluconate → 2-Dehydro-D-gluconate + Flavin adenine dinucleotide reduced | cytoplasm | 1.1.99.3 | g.209992.CDS.2909 or g.209992.CDS.2483 or g.209992.CDS.2666 | -
gluconokinase | ATP + D-gluconate → 6-Phospho-D-gluconate + ADP + proton | cytoplasm | 2.7.1.12 | g.209992.CDS.3290 or g.209992.CDS.3290 | -
6-phosphogluconate dehydratase | 6-Phospho-D-gluconate → 2-Dehydro-3-deoxy-D-gluconate 6-phosphate + Water | cytoplasm | 4.2.1.12 | g.209992.CDS.2819 | -
2-dehydro-3-deoxy-phosphogluconate aldolase | 2-Dehydro-3-deoxy-D-gluconate 6-phosphate → Glyceraldehyde 3-phosphate + Pyruvate | cytoplasm | 4.1.2.14 | - | -
Phosphogluconate Dehydrogenase | 6-Phospho-D-gluconate + Nicotinamide adenine dinucleotide phosphate → Carbon dioxide + Nicotinamide adenine dinucleotide phosphate - reduced + D-ribulose 5-phosphate(2-) | cytoplasm | 1.1.1.351, 1.1.1.44 | g.209992.CDS.2460 | -
Ribulose 5-Phosphate 3-Epimerase | D-ribulose 5-phosphate(2-) ⇌ D-xylulose 5-phosphate(2-) | cytoplasm | 5.1.3.1 | g.209992.CDS.1227 or g.209992.CDS.3778 | -
Ribose-5-Phosphate Isomerase | alpha-D-Ribose 5-phosphate ⇌ D-ribulose 5-phosphate(2-) | cytoplasm | 5.3.1.6 | g.209992.CDS.3507 or g.209992.CDS.1945 | -
phosphogluconate dehydrogenase, NAD-dependent | 6-Phospho-D-gluconate + Nicotinamide adenine dinucleotide → Carbon dioxide + Nicotinamide adenine dinucleotide - reduced + D-ribulose 5-phosphate(2-) | cytoplasm | - | g.209992.CDS.2460 | -
beta-D-Glucose-6-phosphateNADP+ 1-oxoreductase | beta-D-glucose 6-phosphate + Nicotinamide adenine dinucleotide phosphate ⇌ 6-phospho-D-glucono-1,5-lactone + proton + Nicotinamide adenine dinucleotide phosphate - reduced | cytoplasm | 1.1.1.49 | g.209992.CDS.2719 | -
6-Phosphogluconolactonase | 6-phospho-D-glucono-1,5-lactone + Water → 6-Phospho-D-gluconate + proton | cytoplasm | 3.1.1.31 | g.209992.CDS.203 | -
glucose 6-phosphate dehydrogenase | D-Glucose 6-phosphate + Nicotinamide adenine dinucleotide phosphate → 6-phospho-D-glucono-1,5-lactone + proton + Nicotinamide adenine dinucleotide phosphate - reduced | cytoplasm | - | g.209992.CDS.2719 | -
Glucose dehydrogenase (ubiquinone-8 as acceptor), periplasmatic | D-glucose [periplasm] + Water [periplasm] + Ubiquinone-8 [cytoplasm] → D-gluconate [periplasm] + proton [periplasm] + Ubiquinol-8 [cytoplasm] | several | - | - | -
Phosphopentomutase | alpha-D-Ribose 1-phosphate ⇌ alpha-D-Ribose 5-phosphate | cytoplasm | 5.4.2.-, 5.4.2.2, 5.4.2.7 | g.209992.CDS.275 | -
Phosphoribosylpyrophosphate Synthetase | ATP + alpha-D-Ribose 5-phosphate ⇌ AMP + proton + 5-Phospho-alpha-D-ribose 1-diphosphate | cytoplasm | 2.7.6.1 | g.209992.CDS.2611 | -
Ribokinase | ATP + D-ribose → ADP + proton + alpha-D-Ribose 5-phosphate | cytoplasm | 2.7.1.15 | g.209992.CDS.241 or g.209992.CDS.755 or g.209992.CDS.4140 | -
D-Ribulokinase | ATP + D-ribulose → ADP + proton + D-ribulose 5-phosphate(2-) | cytoplasm | 2.7.1.47 | g.209992.CDS.496 or g.209992.CDS.2199 or g.209992.CDS.2827 | -
L-ribulokinase (L-ribulose) | ATP + L-Ribulose → ADP + proton + L-Ribulose 5-phosphate | cytoplasm | 2.7.1.16 | g.209992.CDS.496 | -
Xylulokinase | ATP + D-xylulose → ADP + proton + D-xylulose 5-phosphate(2-) | cytoplasm | 2.7.1.17 | g.209992.CDS.4594 or g.209992.CDS.2014 | -

Genes: g.209992.CDS.2909, g.209992.CDS.2483, g.209992.CDS.2666, g.209992.CDS.4140, g.209992.CDS.755, g.209992.CDS.241, g.209992.CDS.560, g.209992.CDS.2819, g.209992.CDS.3825, g.209992.CDS.942, g.209992.CDS.2599, g.209992.CDS.4498, g.209992.CDS.1175, g.209992.CDS.2719, g.209992.CDS.2460, g.209992.CDS.3290, g.209992.CDS.4225, g.209992.CDS.4370, g.209992.CDS.203, g.209992.CDS.275, g.209992.CDS.2611, g.209992.CDS.496, g.209992.CDS.2199, g.209992.CDS.2827, g.209992.CDS.1227, g.209992.CDS.3778, g.209992.CDS.3507, g.209992.CDS.1945, g.209992.CDS.4372, g.209992.CDS.2220, g.209992.CDS.927, g.209992.CDS.1392, g.209992.CDS.2723, g.209992.CDS.3256, g.209992.CDS.1732, g.209992.CDS.13, g.209992.CDS.544, g.209992.CDS.742, g.209992.CDS.686, g.209992.CDS.4594, g.209992.CDS.2014